Pathway: Phenylalanine metabolism - Pseudoxanthomonas daejeonensis
KEGG pathway pdd00360
Organism: Pseudoxanthomonas daejeonensis (Prokaryotes > Bacteria > other Gammaproteobacteria > Pseudoxanthomonas)
The steps and any description are KEGG's general ones. This genome's genes are matched to them by orthology.
Only part of this genome's gene assignments is listed here.
Class: Metabolism > Amino acid metabolism

Reactions
- 2-Hydroxy-2,4-pentadienoate => 4-Hydroxy-2-oxopentanoate. 2-Hydroxy-2,4-pentadienoate + H2O <=> 4-Hydroxy-2-oxopentanoate (R02601, EC 4.2.1.80). Catalysed by 2-keto-4-pentenoate hydratase: MNQ95_06485.
- Phenylpyruvate <=> L-Phenylalanine. L-Phenylalanine + 2-Oxoglutarate <=> Phenylpyruvate + L-Glutamate (R00694, EC 2.6.1.57, 2.6.1.9). Catalysed by histidinol-phosphate aminotransferase: hisC (MNQ95_12855), MNQ95_13290; aromatic-amino-acid transaminase: MNQ95_06395.
- D-Phenylalanine => Phenylpyruvate. D-Phenylalanine + H2O + Quinone <=> Phenylpyruvate + Ammonia + Hydroquinone (R01374, EC 1.4.5.1). Catalysed by D-amino-acid dehydrogenase: MNQ95_01995, MNQ95_04955, MNQ95_08225.
- Phenylpyruvate => 2-Hydroxyphenylacetate. Phenylpyruvate + Oxygen <=> 2-Hydroxyphenylacetate + CO2 (R01372, EC 1.13.11.27). Catalysed by 4-hydroxyphenylpyruvate dioxygenase: hppD (MNQ95_09400).
- 2-Phenylacetamide => Phenylacetic acid. 2-Phenylacetamide + H2O <=> Phenylacetic acid + Ammonia (R02540, EC 3.5.1.4). Catalysed by amidase: MNQ95_02445.
- L-Phenylalanine => 2-Phenylacetamide. L-Phenylalanine + Oxygen <=> 2-Phenylacetamide + CO2 (R00698, EC 1.11.1.21). Catalysed by catalase-peroxidase: katG (MNQ95_11720).
- L-Phenylalanine => L-Tyrosine. Tetrahydrobiopterin + L-Phenylalanine + Oxygen <=> Dihydrobiopterin + L-Tyrosine + H2O (R01795, EC 1.14.16.1). Catalysed by phenylalanine-4-hydroxylase: phhA (MNQ95_06375).
